Pathway: Terpenoid backbone biosynthesis - Papio anubis (olive baboon)
KEGG pathway panu00900
Organism: Papio anubis (olive baboon) (Eukaryotes > Animals > Mammals > Primates)
The steps and any description are KEGG's general ones. This genome's genes are matched to them by orthology.
Class: Metabolism > Metabolism of terpenoids and polyketides

Terpenoids, also known as isoprenoids, are a large class of natural products consisting of isoprene (C5) units. There are two biosynthetic pathways, the mevalonate pathway and the non-mevalonate pathway or the MEP/DOXP pathway, for the terpenoid building blocks: isopentenyl diphosphate (IPP) and dimethylallyl diphosphate (DMAPP). The action of prenyltransferases then generates higher-order building blocks: geranyl diphosphate (GPP), farsenyl diphosphate (FPP), and geranylgeranyl diphosphate (GGPP), which are the precursors of monoterpenoids (C10), sesquiterpenoids (C15), and diterpenoids (C20), respectively. Condensation of these building blocks gives rise to the precursors of sterols (C30) and carotenoids (C40). The MEP/DOXP pathway is absent in higher animals and fungi, but in green plants the MEP/DOXP and mevalonate pathways co-exist in separate cellular compartments. The MEP/DOXP pathway, operating in the plastids, is responsible for the formation of essential oil monoterpenes and linalyl acetate, some sesquiterpenes, diterpenes, and carotenoids and phytol. The mevalonate pathway, operating in the cytosol, gives rise to triterpenes, sterols, and most sesquiterpenes.

C5 isoprenoid biosynthesis, mevalonate pathway (module M00095, complete in this genome):
1. Acetyl-CoA <=> Acetoacetyl-CoA. 2 Acetyl-CoA <=> CoA + Acetoacetyl-CoA (R00238, EC 2.3.1.9). Catalysed by acetyl-CoA C-acetyltransferase: ACAT2 (101001737), ACAT1 (101019371).
2. Acetoacetyl-CoA + Acetyl-CoA => (S)-3-Hydroxy-3-methylglutaryl-CoA. (S)-3-Hydroxy-3-methylglutaryl-CoA + CoA <=> Acetyl-CoA + H2O + Acetoacetyl-CoA (R01978, EC 2.3.3.10). Catalysed by hydroxymethylglutaryl-CoA synthase: HMGCS1 (101000824), HMGCS2 (101022372).
3. (S)-3-Hydroxy-3-methylglutaryl-CoA => (R)-Mevalonate. (R)-Mevalonate + CoA + 2 NADP+ <=> (S)-3-Hydroxy-3-methylglutaryl-CoA + 2 NADPH + 2 H+ (R02082, EC 1.1.1.34). Catalysed by hydroxymethylglutaryl-CoA reductase (NADPH): HMGCR (101005142).
4. (R)-Mevalonate => (R)-5-Phosphomevalonate. ATP + (R)-Mevalonate <=> ADP + (R)-5-Phosphomevalonate (R02245, EC 2.7.1.36). Catalysed by mevalonate kinase: MVK (101019683).
5. (R)-5-Phosphomevalonate => (R)-5-Diphosphomevalonate. ATP + (R)-5-Phosphomevalonate <=> ADP + (R)-5-Diphosphomevalonate (R03245, EC 2.7.4.2). Catalysed by phosphomevalonate kinase: PMVK (101000669).
6. (R)-5-Diphosphomevalonate => Isopentenyl diphosphate. ATP + (R)-5-Diphosphomevalonate <=> ADP + Orthophosphate + Isopentenyl diphosphate + CO2 (R01121, EC 4.1.1.33). Catalysed by diphosphomevalonate decarboxylase: MVD (101005379).
7. Isopentenyl diphosphate <=> Dimethylallyl diphosphate (R01123, EC 5.3.3.2). Catalysed by isopentenyl-diphosphate Delta-isomerase: IDI1 (101015027).

C10-C20 isoprenoid biosynthesis, non-plant eukaryotes (module M00367, complete in this genome):
1. Dimethylallyl diphosphate + Isopentenyl diphosphate => Geranyl diphosphate. Dimethylallyl diphosphate + Isopentenyl diphosphate <=> Diphosphate + Geranyl diphosphate (R01658, EC 2.5.1.1). Catalysed by farnesyl diphosphate synthase: 101002939, FDPS (101017660); geranylgeranyl diphosphate synthase, type III: GGPS1 (101022877).
2. Geranyl diphosphate + Isopentenyl diphosphate => trans,trans-Farnesyl diphosphate. Geranyl diphosphate + Isopentenyl diphosphate <=> Diphosphate + trans,trans-Farnesyl diphosphate (R02003, EC 2.5.1.10). Catalysed by farnesyl diphosphate synthase: 101002939, FDPS; geranylgeranyl diphosphate synthase, type III: GGPS1.
3. trans,trans-Farnesyl diphosphate + Isopentenyl diphosphate => Geranylgeranyl diphosphate. trans,trans-Farnesyl diphosphate + Isopentenyl diphosphate <=> Diphosphate + Geranylgeranyl diphosphate (R02061, EC 2.5.1.29). Catalysed by geranylgeranyl diphosphate synthase, type III: GGPS1.

Further reactions:
  trans,trans-Farnesyl diphosphate => ditrans,polycis-Polyprenyl diphosphate. trans,trans-Farnesyl diphosphate + n Isopentenyl diphosphate <=> ditrans,polycis-Polyprenyl diphosphate + n Diphosphate (R05556, EC 2.5.1.87). Catalysed by ditrans,polycis-polyprenyl diphosphate synthase: DHDDS (101018010); dehydrodolichyl diphosphate syntase complex subunit NUS1: NUS1 (101009744).
  trans,trans-Farnesyl diphosphate => all-trans-Decaprenyl diphosphate. trans,trans-Farnesyl diphosphate + 7 Isopentenyl diphosphate <=> all-trans-Decaprenyl diphosphate + 7 Diphosphate (R09249, EC 2.5.1.91). Catalysed by decaprenyl-diphosphate synthase subunit 1: PDSS1 (101008173); decaprenyl-diphosphate synthase subunit 2: PDSS2 (101015568).
  trans,trans-Farnesyl diphosphate => S-Farnesyl protein. trans,trans-Farnesyl diphosphate + Protein-cysteine <=> S-Farnesyl protein + Diphosphate (R09844, EC 2.5.1.58). Catalysed by protein farnesyltransferase subunit beta: FNTB (101019526); protein farnesyltransferase/geranylgeranyltransferase type-1 subunit alpha: FNTA (101024345).
  S-Farnesyl protein => Protein C-terminal S-farnesyl-L-cysteine. S-Farnesyl protein + H2O <=> Protein C-terminal S-farnesyl-L-cysteine + Peptide (R09845, EC 3.4.24.84). Catalysed by STE24 endopeptidase: ZMPSTE24 (101007014); intramembrane prenyl-peptidase: RCE1 (101021805).
  Protein C-terminal S-farnesyl-L-cysteine => Protein C-terminal S-farnesyl-L-cysteine methyl ester. S-Adenosyl-L-methionine + Protein C-terminal S-farnesyl-L-cysteine <=> S-Adenosyl-L-homocysteine + Protein C-terminal S-farnesyl-L-cysteine methyl ester (R04496, EC 2.1.1.100). Catalysed by protein-S-isoprenylcysteine O-methyltransferase: ICMT (101007709).
  Farnesylcysteine => 2-trans,6-trans-Farnesal. Farnesylcysteine + Oxygen + H2O <=> 2-trans,6-trans-Farnesal + L-Cysteine + Hydrogen peroxide (R09562, EC 1.8.3.5, 1.8.3.6). Catalysed by prenylcysteine oxidase / farnesylcysteine lyase: PCYOX1 (101022266).

Compounds on the reference map, across all species:
Pyruvate; Acetyl-CoA; D-Glyceraldehyde 3-phosphate; Isopentenyl diphosphate; Dimethylallyl diphosphate; Acetoacetyl-CoA; Geranyl diphosphate; Geranylgeranyl diphosphate; (S)-3-Hydroxy-3-methylglutaryl-CoA; (R)-Mevalonate; trans,trans-Farnesyl diphosphate; (R)-5-Phosphomevalonate; (2E,6E)-Farnesol; (R)-5-Diphosphomevalonate; all-trans-Hexaprenyl diphosphate; cis-1,4-Polyisoprene; 2-trans,6-trans-Farnesal; all-trans-Nonaprenyl diphosphate; all-trans-Octaprenyl diphosphate; all-trans-Heptaprenyl diphosphate; all-trans-Pentaprenyl diphosphate; Protein C-terminal S-farnesyl-L-cysteine; di-trans,poly-cis-Undecaprenyl diphosphate; Protein C-terminal S-farnesyl-L-cysteine methyl ester; Phytyl diphosphate; ditrans,polycis-Polyprenyl diphosphate; Polyprenol; 2-C-Methyl-D-erythritol 4-phosphate; 4-(Cytidine 5'-diphospho)-2-C-methyl-D-erythritol; 2-Phospho-4-(cytidine 5'-diphospho)-2-C-methyl-D-erythritol; 1-Deoxy-D-xylulose 5-phosphate; 2-C-Methyl-D-erythritol 2,4-cyclodiphosphate; 1-Hydroxy-2-methyl-2-butenyl 4-diphosphate; Isoprene; 2-cis,6-trans-Farnesyl diphosphate; all-trans-Decaprenyl diphosphate; trans,octacis-Decaprenyl diphosphate; Farnesylcysteine; 2-cis,6-cis-Farnesyl diphosphate; tritrans,heptacis-Undecaprenyl diphosphate; trans,polycis-Polyprenyl diphosphate; S-Farnesyl protein; trans,trans-Farnesyl phosphate; Isopentenyl phosphate; (R)-Mevalonate 3-phosphate; (R)-Mevalonate 3,5-bisphosphate; trans-Anhydromevalonate 5-phosphate

Modules complete in this genome:
  C10-C20 isoprenoid biosynthesis, non-plant eukaryotes (M00367)
  C5 isoprenoid biosynthesis, mevalonate pathway (M00095)

Related pathways:
  Glycolysis / Gluconeogenesis; Steroid biosynthesis; Ubiquinone and other terpenoid-quinone biosynthesis; Cysteine and methionine metabolism; N-Glycan biosynthesis
